A KEGG organism pathway
Organism: Staphylococcus taiwanensis (Prokaryotes > Bacteria > Bacilli > Staphylococcus)
Genes are placed on KEGG's reference pathway by orthology. The organism may not use every step.

## Reaction sequence 1
(1) L-Ornithine <=> D-Ornithine (R00672, EC 5.1.1.12). Catalysed by ornithine racemase: HYI43_04050.
(2) D-Ornithine + Citrate => N5-Citryl-D-ornithine. D-Ornithine + Citrate + ATP <=> N5-Citryl-D-ornithine + AMP + Diphosphate (R12353, EC 6.3.2.58). Catalysed by D-ornithine---citrate ligase: HYI43_04035.
(3) N5-Citryl-D-ornithine + Citrate => Staphyloferrin A. N5-Citryl-D-ornithine + Citrate + ATP <=> Staphyloferrin A + AMP + Diphosphate (R12354, EC 6.3.2.57). Catalysed by staphyloferrin A synthase: HYI43_04045.

Name of this pathway: Biosynthesis of various siderophores - Staphylococcus taiwanensis
KEGG pathway stas00975
Class: Metabolism > Biosynthesis of other secondary metabolites

## Modules complete in this genome
Staphyloferrin A biosynthesis, L-ornithine => staphyloferrin A (M00876)
